Cholesterol metabolism in Anthoscopus minutus

Class: Steroid metabolism. Proteins placed by automatic annotation (unreviewed entries).

Member: galactosylceramidase (EC 3.2.1.46); glucosylceramidase (EC 3.2.1.45). Genes: Gba_1 (ANTMIN_R09946, A0A7L2DQR8)
  a beta-D-galactosyl-(1<->1')-N-acylsphing-4-enine + H2O = D-galactose + an N-acylsphing-4-enine [RHEA:14297]
  cholesteryl 3-beta-D-glucoside + H2O = cholesterol + D-glucose [RHEA:11956]
  a beta-D-glucosyl-(1<->1')-N-acylsphing-4-enine + H2O = an N-acylsphing-4-enine + D-glucose [RHEA:13269]
  a beta-D-galactosyl-(1<->1')-N-acylsphing-4-enine + cholesterol = cholesteryl 3-beta-D-galactoside + an N-acylsphing-4-enine [RHEA:70235]
  1-(beta-D-galactosyl)-N-dodecanoylsphing-4-enine + cholesterol = cholesteryl 3-beta-D-galactoside + N-dodecanoylsphing-4-enine [RHEA:70255]
  a beta-D-glucosyl-(1<->1')-N-acylsphing-4-enine + cholesterol = cholesteryl 3-beta-D-glucoside + an N-acylsphing-4-enine [RHEA:58264]
  beta-D-glucosyl-N-(9Z-octadecenoyl)-sphing-4E-enine + cholesterol = N-(9Z-octadecenoyl)-sphing-4-enine + cholesteryl 3-beta-D-glucoside [RHEA:58324]
  beta-D-glucosyl-(1<->1)-N-octadecanoylsphing-4-enine + cholesterol = cholesteryl 3-beta-D-glucoside + N-octadecanoylsphing-4-enine [RHEA:70311]
  beta-D-glucosyl-N-dodecanoylsphing-4-enine + cholesterol = N-dodecanoylsphing-4-enine + cholesteryl 3-beta-D-glucoside [RHEA:70307]
  a beta-D-xylosyl-(1<->1')-N-acylsphing-4-enine + cholesterol = cholesteryl 3-beta-D-xyloside + an N-acylsphing-4-enine [RHEA:70239]
  beta-D-xylosyl-(1<->1')-N-(9Z-octadecenoyl)-sphing-4-enine + cholesterol = cholesteryl 3-beta-D-xyloside + N-(9Z-octadecenoyl)-sphing-4-enine [RHEA:70251]
  beta-D-glucosyl-N-octanoylsphing-4E-enine + cholesterol = N-octanoylsphing-4-enine + cholesteryl 3-beta-D-glucoside [RHEA:70303]
  beta-D-glucosyl-(1<->1')-N-(15Z-tetracosenoyl)-sphing-4-enine + cholesterol = N-(15Z-tetracosenoyl)-sphing-4-enine + cholesteryl 3-beta-D-glucoside [RHEA:70315]
Member: adrenodoxin-NADP(+) reductase (EC 1.18.1.6). Genes: Fdxr (ANTMIN_R08558, A0A7L2DWS5)
  2 reduced [adrenodoxin] + NADP(+) + H(+) = 2 oxidized [adrenodoxin] + NADPH [RHEA:42312]
Member: glucosylceramidase (EC 3.2.1.45); galactosylceramidase (EC 3.2.1.46). Genes: Gba_4 (ANTMIN_R09953, A0A7L2DQP1)
  a beta-D-glucosyl-(1<->1')-N-acylsphing-4-enine + cholesterol = cholesteryl 3-beta-D-glucoside + an N-acylsphing-4-enine [RHEA:58264]
  cholesteryl 3-beta-D-glucoside + H2O = cholesterol + D-glucose [RHEA:11956]
  a beta-D-glucosyl-(1<->1')-N-acylsphing-4-enine + H2O = an N-acylsphing-4-enine + D-glucose [RHEA:13269]
  a beta-D-galactosyl-(1<->1')-N-acylsphing-4-enine + H2O = D-galactose + an N-acylsphing-4-enine [RHEA:14297]
  beta-D-glucosyl-N-(9Z-octadecenoyl)-sphing-4E-enine + cholesterol = N-(9Z-octadecenoyl)-sphing-4-enine + cholesteryl 3-beta-D-glucoside [RHEA:58324]
  a beta-D-galactosyl-(1<->1')-N-acylsphing-4-enine + cholesterol = cholesteryl 3-beta-D-galactoside + an N-acylsphing-4-enine [RHEA:70235]
  1-(beta-D-galactosyl)-N-dodecanoylsphing-4-enine + cholesterol = cholesteryl 3-beta-D-galactoside + N-dodecanoylsphing-4-enine [RHEA:70255]
  beta-D-glucosyl-N-dodecanoylsphing-4-enine + cholesterol = N-dodecanoylsphing-4-enine + cholesteryl 3-beta-D-glucoside [RHEA:70307]
  beta-D-glucosyl-N-octanoylsphing-4E-enine + cholesterol = N-octanoylsphing-4-enine + cholesteryl 3-beta-D-glucoside [RHEA:70303]
  beta-D-glucosyl-(1<->1')-N-(15Z-tetracosenoyl)-sphing-4-enine + cholesterol = N-(15Z-tetracosenoyl)-sphing-4-enine + cholesteryl 3-beta-D-glucoside [RHEA:70315]
  a beta-D-xylosyl-(1<->1')-N-acylsphing-4-enine + cholesterol = cholesteryl 3-beta-D-xyloside + an N-acylsphing-4-enine [RHEA:70239]
  beta-D-xylosyl-(1<->1')-N-(9Z-octadecenoyl)-sphing-4-enine + cholesterol = cholesteryl 3-beta-D-xyloside + N-(9Z-octadecenoyl)-sphing-4-enine [RHEA:70251]
  beta-D-glucosyl-(1<->1)-N-octadecanoylsphing-4-enine + cholesterol = cholesteryl 3-beta-D-glucoside + N-octadecanoylsphing-4-enine [RHEA:70311]
Member: glucosylceramidase (EC 3.2.1.45); galactosylceramidase (EC 3.2.1.46). Genes: Gba_2 (ANTMIN_R09950, A0A7L2DPM2)
  a beta-D-galactosyl-(1<->1')-N-acylsphing-4-enine + cholesterol = cholesteryl 3-beta-D-galactoside + an N-acylsphing-4-enine [RHEA:70235]
  1-(beta-D-galactosyl)-N-dodecanoylsphing-4-enine + cholesterol = cholesteryl 3-beta-D-galactoside + N-dodecanoylsphing-4-enine [RHEA:70255]
  beta-D-glucosyl-N-(9Z-octadecenoyl)-sphing-4E-enine + cholesterol = N-(9Z-octadecenoyl)-sphing-4-enine + cholesteryl 3-beta-D-glucoside [RHEA:58324]
  a beta-D-glucosyl-(1<->1')-N-acylsphing-4-enine + H2O = an N-acylsphing-4-enine + D-glucose [RHEA:13269]
  a beta-D-galactosyl-(1<->1')-N-acylsphing-4-enine + H2O = D-galactose + an N-acylsphing-4-enine [RHEA:14297]
  cholesteryl 3-beta-D-glucoside + H2O = cholesterol + D-glucose [RHEA:11956]
  a beta-D-glucosyl-(1<->1')-N-acylsphing-4-enine + cholesterol = cholesteryl 3-beta-D-glucoside + an N-acylsphing-4-enine [RHEA:58264]
  a beta-D-xylosyl-(1<->1')-N-acylsphing-4-enine + cholesterol = cholesteryl 3-beta-D-xyloside + an N-acylsphing-4-enine [RHEA:70239]
  beta-D-xylosyl-(1<->1')-N-(9Z-octadecenoyl)-sphing-4-enine + cholesterol = cholesteryl 3-beta-D-xyloside + N-(9Z-octadecenoyl)-sphing-4-enine [RHEA:70251]
  beta-D-glucosyl-(1<->1)-N-octadecanoylsphing-4-enine + cholesterol = cholesteryl 3-beta-D-glucoside + N-octadecanoylsphing-4-enine [RHEA:70311]
  beta-D-glucosyl-N-octanoylsphing-4E-enine + cholesterol = N-octanoylsphing-4-enine + cholesteryl 3-beta-D-glucoside [RHEA:70303]
  beta-D-glucosyl-(1<->1')-N-(15Z-tetracosenoyl)-sphing-4-enine + cholesterol = N-(15Z-tetracosenoyl)-sphing-4-enine + cholesteryl 3-beta-D-glucoside [RHEA:70315]
  beta-D-glucosyl-N-dodecanoylsphing-4-enine + cholesterol = N-dodecanoylsphing-4-enine + cholesteryl 3-beta-D-glucoside [RHEA:70307]
Member: galactosylceramidase (EC 3.2.1.46); glucosylceramidase (EC 3.2.1.45). Genes: Gba_3 (ANTMIN_R09952, A0A7L2DPY8)
  1-(beta-D-galactosyl)-N-dodecanoylsphing-4-enine + cholesterol = cholesteryl 3-beta-D-galactoside + N-dodecanoylsphing-4-enine [RHEA:70255]
  cholesteryl 3-beta-D-glucoside + H2O = cholesterol + D-glucose [RHEA:11956]
  a beta-D-galactosyl-(1<->1')-N-acylsphing-4-enine + H2O = D-galactose + an N-acylsphing-4-enine [RHEA:14297]
  a beta-D-glucosyl-(1<->1')-N-acylsphing-4-enine + H2O = an N-acylsphing-4-enine + D-glucose [RHEA:13269]
  a beta-D-glucosyl-(1<->1')-N-acylsphing-4-enine + cholesterol = cholesteryl 3-beta-D-glucoside + an N-acylsphing-4-enine [RHEA:58264]
  beta-D-glucosyl-N-(9Z-octadecenoyl)-sphing-4E-enine + cholesterol = N-(9Z-octadecenoyl)-sphing-4-enine + cholesteryl 3-beta-D-glucoside [RHEA:58324]
  a beta-D-galactosyl-(1<->1')-N-acylsphing-4-enine + cholesterol = cholesteryl 3-beta-D-galactoside + an N-acylsphing-4-enine [RHEA:70235]
  beta-D-xylosyl-(1<->1')-N-(9Z-octadecenoyl)-sphing-4-enine + cholesterol = cholesteryl 3-beta-D-xyloside + N-(9Z-octadecenoyl)-sphing-4-enine [RHEA:70251]
  beta-D-glucosyl-N-dodecanoylsphing-4-enine + cholesterol = N-dodecanoylsphing-4-enine + cholesteryl 3-beta-D-glucoside [RHEA:70307]
  a beta-D-xylosyl-(1<->1')-N-acylsphing-4-enine + cholesterol = cholesteryl 3-beta-D-xyloside + an N-acylsphing-4-enine [RHEA:70239]
  beta-D-glucosyl-(1<->1)-N-octadecanoylsphing-4-enine + cholesterol = cholesteryl 3-beta-D-glucoside + N-octadecanoylsphing-4-enine [RHEA:70311]
  beta-D-glucosyl-N-octanoylsphing-4E-enine + cholesterol = N-octanoylsphing-4-enine + cholesteryl 3-beta-D-glucoside [RHEA:70303]
  beta-D-glucosyl-(1<->1')-N-(15Z-tetracosenoyl)-sphing-4-enine + cholesterol = N-(15Z-tetracosenoyl)-sphing-4-enine + cholesteryl 3-beta-D-glucoside [RHEA:70315]
Member: galactosylceramidase (EC 3.2.1.46); glucosylceramidase (EC 3.2.1.45). Genes: Gba_0 (ANTMIN_R09945, A0A7L2DR26)
  1-(beta-D-galactosyl)-N-dodecanoylsphing-4-enine + cholesterol = cholesteryl 3-beta-D-galactoside + N-dodecanoylsphing-4-enine [RHEA:70255]
  beta-D-glucosyl-N-(9Z-octadecenoyl)-sphing-4E-enine + cholesterol = N-(9Z-octadecenoyl)-sphing-4-enine + cholesteryl 3-beta-D-glucoside [RHEA:58324]
  a beta-D-galactosyl-(1<->1')-N-acylsphing-4-enine + cholesterol = cholesteryl 3-beta-D-galactoside + an N-acylsphing-4-enine [RHEA:70235]
  cholesteryl 3-beta-D-glucoside + H2O = cholesterol + D-glucose [RHEA:11956]
  a beta-D-galactosyl-(1<->1')-N-acylsphing-4-enine + H2O = D-galactose + an N-acylsphing-4-enine [RHEA:14297]
  a beta-D-glucosyl-(1<->1')-N-acylsphing-4-enine + H2O = an N-acylsphing-4-enine + D-glucose [RHEA:13269]
  a beta-D-glucosyl-(1<->1')-N-acylsphing-4-enine + cholesterol = cholesteryl 3-beta-D-glucoside + an N-acylsphing-4-enine [RHEA:58264]
  beta-D-glucosyl-N-octanoylsphing-4E-enine + cholesterol = N-octanoylsphing-4-enine + cholesteryl 3-beta-D-glucoside [RHEA:70303]
  beta-D-glucosyl-(1<->1')-N-(15Z-tetracosenoyl)-sphing-4-enine + cholesterol = N-(15Z-tetracosenoyl)-sphing-4-enine + cholesteryl 3-beta-D-glucoside [RHEA:70315]
  beta-D-glucosyl-(1<->1)-N-octadecanoylsphing-4-enine + cholesterol = cholesteryl 3-beta-D-glucoside + N-octadecanoylsphing-4-enine [RHEA:70311]
  beta-D-xylosyl-(1<->1')-N-(9Z-octadecenoyl)-sphing-4-enine + cholesterol = cholesteryl 3-beta-D-xyloside + N-(9Z-octadecenoyl)-sphing-4-enine [RHEA:70251]
  beta-D-glucosyl-N-dodecanoylsphing-4-enine + cholesterol = N-dodecanoylsphing-4-enine + cholesteryl 3-beta-D-glucoside [RHEA:70307]
  a beta-D-xylosyl-(1<->1')-N-acylsphing-4-enine + cholesterol = cholesteryl 3-beta-D-xyloside + an N-acylsphing-4-enine [RHEA:70239]
Other members. Genes: Star (ANTMIN_R07556, A0A7L2DW73)
